A KEGG organism pathway
Organism: Dietzia kunjamensis (Prokaryotes > Bacteria > Actinomycetota > Dietzia)
Projected from a reference pathway through KEGG orthologs, so not all of it need apply to this organism.

Reactions:
* 2-Fluorobenzoate => 2-Fluorocyclohexadiene-cis,cis-1,2-diol-1-carboxylate. 2-Fluorobenzoate + NADH + H+ + Oxygen <=> 2-Fluorocyclohexadiene-cis,cis-1,2-diol-1-carboxylate + NAD+ (R08100, EC 1.14.12.10). Catalysed by benzoate/toluate 1,2-dioxygenase subunit alpha: benA (NHB83_05185); benzoate/toluate 1,2-dioxygenase subunit beta: benB (NHB83_05180); benzoate/toluate 1,2-dioxygenase reductase component: benC (NHB83_05175).
* 2-Fluorobenzoate => 6-Fluorocyclohexadiene-cis,cis-1,2-diol-1-carboxylate. 2-Fluorobenzoate + NADH + H+ + Oxygen <=> 6-Fluorocyclohexadiene-cis,cis-1,2-diol-1-carboxylate + NAD+ (R08101, EC 1.14.12.10). Catalysed by benzoate/toluate 1,2-dioxygenase subunit alpha: benA; benzoate/toluate 1,2-dioxygenase subunit beta: benB; benzoate/toluate 1,2-dioxygenase reductase component: benC.
* 3-Fluorocatechol => 2-Fluoro-cis,cis-muconate. 3-Fluorocatechol + Oxygen <=> 2-Fluoro-cis,cis-muconate (R08114, EC 1.13.11.1). Catalysed by catechol 1,2-dioxygenase: catA (NHB83_05190).
* 5-Fluoromuconolactone => 2-Maleylacetate. 5-Fluoromuconolactone + H2O <=> 2-Maleylacetate + Hydrofluoric acid (R08120, EC 3.1.1.45). Catalysed by carboxymethylenebutenolidase: NHB83_16565.
* 4-Fluorocatechol => 3-Fluoro-cis,cis-muconate. 4-Fluorocatechol + Oxygen <=> 3-Fluoro-cis,cis-muconate (R08115, EC 1.13.11.1). Catalysed by catechol 1,2-dioxygenase: catA.
* 3-Fluoro-cis,cis-muconate <=> 4-Fluoromuconolactone (R08116, EC 5.5.1.1). Catalysed by muconate cycloisomerase: NHB83_05195.
* 4-Fluoromuconolactone => 2-Maleylacetate. 4-Fluoromuconolactone + H2O <=> 2-Maleylacetate + Hydrofluoric acid (R08121, EC 3.1.1.45). Catalysed by carboxymethylenebutenolidase: NHB83_16565.
* 3-Fluorobenzoate => 3-Fluorocyclohexadiene-cis,cis-1,2-diol-1-carboxylate. 3-Fluorobenzoate + NADH + Oxygen + H+ <=> 3-Fluorocyclohexadiene-cis,cis-1,2-diol-1-carboxylate + NAD+ (R08108, EC 1.14.12.10). Catalysed by benzoate/toluate 1,2-dioxygenase subunit alpha: benA; benzoate/toluate 1,2-dioxygenase subunit beta: benB; benzoate/toluate 1,2-dioxygenase reductase component: benC.
* 3-Fluorocyclohexadiene-cis,cis-1,2-diol-1-carboxylate => 3-Fluorocatechol. 3-Fluorocyclohexadiene-cis,cis-1,2-diol-1-carboxylate + NAD+ <=> 3-Fluorocatechol + NADH + CO2 + H+ (R08111, EC 1.3.1.25). Catalysed by dihydroxycyclohexadiene carboxylate dehydrogenase: NHB83_05170.
* 3-Fluorobenzoate => 5-Fluorocyclohexadiene-cis,cis-1,2-diol-1-carboxylate. 3-Fluorobenzoate + NADH + H+ + Oxygen <=> 5-Fluorocyclohexadiene-cis,cis-1,2-diol-1-carboxylate + NAD+ (R08109, EC 1.14.12.10). Catalysed by benzoate/toluate 1,2-dioxygenase subunit alpha: benA; benzoate/toluate 1,2-dioxygenase subunit beta: benB; benzoate/toluate 1,2-dioxygenase reductase component: benC.
* 5-Fluorocyclohexadiene-cis,cis-1,2-diol-1-carboxylate => 4-Fluorocatechol. 5-Fluorocyclohexadiene-cis,cis-1,2-diol-1-carboxylate + NAD+ <=> 4-Fluorocatechol + NADH + CO2 + H+ (R08112, EC 1.3.1.25). Catalysed by dihydroxycyclohexadiene carboxylate dehydrogenase: NHB83_05170.
* 4-Fluorobenzoate => 4-Fluorocyclohexadiene-cis,cis-1,2-diol-1-carboxylate. 4-Fluorobenzoate + NADH + H+ + Oxygen <=> 4-Fluorocyclohexadiene-cis,cis-1,2-diol-1-carboxylate + NAD+ (R08110, EC 1.14.12.10). Catalysed by benzoate/toluate 1,2-dioxygenase subunit alpha: benA; benzoate/toluate 1,2-dioxygenase subunit beta: benB; benzoate/toluate 1,2-dioxygenase reductase component: benC.
* 4-Fluorocyclohexadiene-cis,cis-1,2-diol-1-carboxylate => 4-Fluorocatechol. 4-Fluorocyclohexadiene-cis,cis-1,2-diol-1-carboxylate + NAD+ <=> 4-Fluorocatechol + NADH + CO2 + H+ (R08113, EC 1.3.1.25). Catalysed by dihydroxycyclohexadiene carboxylate dehydrogenase: NHB83_05170.

Name of this pathway: Fluorobenzoate degradation - Dietzia kunjamensis
KEGG pathway dkn00364
Class: Metabolism > Xenobiotics biodegradation and metabolism
